Generation of precursor metabolites and energy

Organism: Oryza australiensis
Source: Plant Reactome R-OAU-2961031; GO: generation of precursor metabolites and energy (GO:0006091)

Inferred computationally, by protein orthology, from the curated rice pathway; names of forms and residue numbers follow that pathway's proteins.

Part of: Metabolism and regulation
Child pathways:
- Mitochondrial pyruvate metabolism
- TCA cycle (plant)

Participating genes (sub-pathways included) (37): AuLcomp10649_c0_seq1, AuLcomp10652_c0_seq1, AuLcomp12080_c0_seq1, AuLcomp12083_c0_seq1, AuLcomp13938_c0_seq1, AuLcomp13941_c0_seq1, AuLcomp14014_c0_seq1, AuLcomp1750_c0_seq1, AuLcomp1751_c0_seq1, AuLcomp20139_c0_seq1, AuLcomp23019_c0_seq1, AuLcomp27889_c0_seq1, AuLcomp27902_c0_seq1, AuLcomp37616_c0_seq2, AuLcomp37616_c0_seq3, AuLcomp37616_c0_seq4, AuLcomp37616_c0_seq5, AuLcomp5044_c0_seq1, AuLcomp5045_c0_seq1, AuLcomp5292_c0_seq1, AuLcomp5293_c0_seq1, AuLcomp6607_c0_seq1, AuLcomp6609_c0_seq1, AuLcomp6960_c0_seq1, AuLcomp6961_c0_seq1, AuLcomp7260_c0_seq1, AuLcomp7262_c0_seq1, AuLcomp728_c0_seq1, AuLcomp729_c0_seq1, AuLcomp8049_c0_seq1, AuLcomp8050_c0_seq1, AuLcomp8277_c0_seq1, AuLcomp8277_c0_seq2, AuLcomp8277_c0_seq3, AuLcomp8277_c0_seq4, AuLcomp871_c0_seq1, AuLcomp872_c0_seq1